IMP biosynthesis via salvage pathway in Pedobacter rhizosphaerae

Class: Purine metabolism. Proteins placed by automatic annotation (unreviewed entries).

Sub-pathway: IMP from hypoxanthine
Step 1 of 1: hypoxanthine phosphoribosyltransferase (EC 2.4.2.8). Genes: SAMN04488023_10155 (A0A1H9IR30)
  IMP + diphosphate = hypoxanthine + 5-phospho-alpha-D-ribose 1-diphosphate [RHEA:17973]
  GMP + diphosphate = guanine + 5-phospho-alpha-D-ribose 1-diphosphate [RHEA:25424]
